Cytoskeleton organisation > nuclear dynamics > nuclear envelope to cytoskeleton bridging
Helianthus annuus, MapMan bin assignment (PLAZA 5.0)

Identifier: 20.4.1
Parent bin: Cytoskeleton organisation > nuclear dynamics
Child terms with annotated genes: Cytoskeleton organisation > nuclear dynamics > nuclear envelope to cytoskeleton bridging > actin cytoskeleton connecting factor (SINE) (4)

Cytoskeleton organisation > nuclear dynamics > nuclear envelope to cytoskeleton bridging > actin cytoskeleton connecting factor (SINE) (4):
HanXRQChr01g0024711, HanXRQChr09g0266371, HanXRQChr03g0090421, HanXRQChr16g0523881
